A KEGG organism pathway
Organism: Mycolicibacter terrae (Prokaryotes > Bacteria > Actinomycetota > Mycolicibacter)
The steps and any description are KEGG's general ones. This genome's genes are matched to them by orthology.

## Reaction sequence 1
1) Pyruvate + Thiamin diphosphate => 2-(alpha-Hydroxyethyl)thiamine diphosphate. Pyruvate + Thiamin diphosphate <=> 2-(alpha-Hydroxyethyl)thiamine diphosphate + CO2 (R00014, EC 1.2.4.1). Catalysed by pyruvate dehydrogenase E1 component: aceE_1 (4434518_01567), aceE_2 (4434518_02251).
2) 2-(alpha-Hydroxyethyl)thiamine diphosphate + Enzyme N6-(lipoyl)lysine <=> [Dihydrolipoyllysine-residue acetyltransferase] S-acetyldihydrolipoyllysine + Thiamin diphosphate (R03270, EC 1.2.4.1). Catalysed by pyruvate dehydrogenase E1 component: aceE_1, aceE_2.
3) [Dihydrolipoyllysine-residue acetyltransferase] S-acetyldihydrolipoyllysine <=> Acetyl-CoA + Enzyme N6-(dihydrolipoyl)lysine. Acetyl-CoA + Enzyme N6-(dihydrolipoyl)lysine <=> CoA + [Dihydrolipoyllysine-residue acetyltransferase] S-acetyldihydrolipoyllysine (R02569, EC 2.3.1.12). Catalysed by pyruvate dehydrogenase E2 component (dihydrolipoyllysine-residue acetyltransferase): sucB (4434518_01614).
- Alternative to steps 1-3: Pyruvate => Acetyl-CoA. Pyruvate + CoA + NAD+ <=> Acetyl-CoA + CO2 + NADH + H+ (R00209, EC 1.2.1.104). Catalysed by pyruvate dehydrogenase E1 component: aceE_1, aceE_2; dihydrolipoyl dehydrogenase: lpd (4434518_00446); pyruvate dehydrogenase E2 component (dihydrolipoyllysine-residue acetyltransferase): sucB. Alternatively: 2 Reduced ferredoxin + Acetyl-CoA + CO2 + 2 H+ <=> 2 Oxidized ferredoxin + Pyruvate + CoA (R01196, EC 1.2.7.11). Catalysed by 2-oxoglutarate/2-oxoacid ferredoxin oxidoreductase subunit alpha: porA (4434518_01350); 2-oxoglutarate/2-oxoacid ferredoxin oxidoreductase subunit beta: porB (4434518_01351).
4) Enzyme N6-(dihydrolipoyl)lysine <=> Enzyme N6-(lipoyl)lysine. Enzyme N6-(dihydrolipoyl)lysine + NAD+ <=> Enzyme N6-(lipoyl)lysine + NADH + H+ (R07618, EC 1.8.1.4). Catalysed by dihydrolipoyl dehydrogenase: lpd.

## Reaction sequence 2
1) Acetyl-CoA <=> Acetyl phosphate. Acetyl-CoA + Orthophosphate <=> CoA + Acetyl phosphate (R00230, EC 2.3.1.8). Catalysed by phosphate acetyltransferase: pta (4434518_03020).
2) Acetyl phosphate <=> Acetate. ATP + Acetate <=> ADP + Acetyl phosphate (R00315, EC 2.7.2.1). Catalysed by acetate kinase: ackA (4434518_03019).

## Further reactions
- Oxaloacetate <=> (S)-Malate. (S)-Malate + NAD+ <=> Oxaloacetate + NADH + H+ (R00342, EC 1.1.1.37). Catalysed by malate dehydrogenase: mdh (4434518_01160).
- Phosphoenolpyruvate => Pyruvate. ATP + Pyruvate <=> ADP + Phosphoenolpyruvate (R00200, EC 2.7.1.40). Catalysed by pyruvate kinase: pykA (4434518_02050).
- Acetyl phosphate => Acetate. Acetyl phosphate + H2O <=> Acetate + Orthophosphate (R00317, EC 3.6.1.7). Catalysed by acylphosphatase: acyP (4434518_02597).
- Acetate <=> Acetyl adenylate. ATP + Acetate <=> Diphosphate + Acetyl adenylate (R00316, EC 6.2.1.1). Catalysed by acetyl-CoA synthetase: acs (4434518_03819).
- Acetyl adenylate <=> Acetyl-CoA. Acetyl adenylate + CoA <=> AMP + Acetyl-CoA (R00236, EC 6.2.1.1). Catalysed by acetyl-CoA synthetase: acs.
- Acetyl-CoA => Acetoacetyl-CoA. 2 Acetyl-CoA <=> CoA + Acetoacetyl-CoA (R00238, EC 2.3.1.16, 2.3.1.9). Catalysed by acetyl-CoA C-acetyltransferase: fadA2 (4434518_00212), fadA_1 (4434518_00742), 4434518_00863, fadA3 (4434518_01006), 4434518_01249, 4434518_01907, 4434518_02936, 4434518_03357, paaJ_1 (4434518_03382), bktB (4434518_03393), fadA_3 (4434518_03455), ltp3 (4434518_03636), 4434518_03901.
- Acetyl-CoA => (S)-Malate. (S)-Malate + CoA <=> Acetyl-CoA + H2O + Glyoxylate (R00472, EC 2.3.3.9). Catalysed by malate synthase: glcB (4434518_01881).
- (S)-Malate <=> Pyruvate. (S)-Malate + NAD+ <=> Pyruvate + CO2 + NADH + H+ (R00214, EC 1.1.1.38). Catalysed by malate dehydrogenase (oxaloacetate-decarboxylating): mez_1 (4434518_01163), mez (4434518_01830).
- Pyruvate => Oxaloacetate. ATP + Pyruvate + HCO3- <=> ADP + Orthophosphate + Oxaloacetate (R00344, EC 6.4.1.1). Catalysed by pyruvate carboxylase: pca (4434518_02616).
- Pyruvate => Acetate. Pyruvate + Ubiquinone + H2O <=> Acetate + Ubiquinol + CO2 (R03145, EC 1.2.5.1). Catalysed by pyruvate dehydrogenase (quinone): ilvB1_2_1 (4434518_02763), ilvB1_2_2 (4434518_03063).
- Acetyl-CoA => Malonyl-CoA. ATP + Acetyl-CoA + HCO3- <=> ADP + Orthophosphate + Malonyl-CoA (R00742, EC 6.4.1.2). Catalysed by acetyl-CoA carboxylase biotin carboxyl carrier protein: 4434518_02864; acetyl-CoA/propionyl-CoA/long-chain acyl-CoA carboxylase, biotin carboxylase, biotin carboxyl carrier protein: accC (4434518_03035); acetyl-CoA/propionyl-CoA carboxylase carboxyl transferase subunit: accD6 (4434518_01561).
- Acetyl-CoA => alpha-Isopropylmalate. alpha-Isopropylmalate + CoA <=> Acetyl-CoA + 3-Methyl-2-oxobutanoic acid + H2O (R01213, EC 2.3.3.13). Catalysed by 2-isopropylmalate synthase: leuA_2 (4434518_03940).
- Phosphoenolpyruvate => Pyruvate. Nucleoside triphosphate + Pyruvate <=> NDP + Phosphoenolpyruvate (R02320, EC 2.7.1.40). Catalysed by pyruvate kinase: pykA.
- Oxaloacetate <=> Phosphoenolpyruvate. GTP + Oxaloacetate <=> GDP + Phosphoenolpyruvate + CO2 (R00431, EC 4.1.1.32). Catalysed by phosphoenolpyruvate carboxykinase (GTP): pckA (4434518_00161).
- Oxaloacetate <=> Phosphoenolpyruvate. ITP + Oxaloacetate <=> IDP + Phosphoenolpyruvate + CO2 (R00726, EC 4.1.1.32). Catalysed by phosphoenolpyruvate carboxykinase (GTP): pckA.
- (S)-Malate <=> Fumarate. (S)-Malate <=> Fumarate + H2O (R01082, EC 4.2.1.2). Catalysed by fumarate hydratase, class II: fum (4434518_01029).
- (S)-Malate <=> Oxaloacetate. (S)-Malate + FAD <=> Oxaloacetate + FADH2 (R01257, EC 1.1.5.4). Catalysed by malate dehydrogenase (quinone): mqo (4434518_02521).
- (S)-Lactate => Pyruvate. (S)-Lactate + 2 Ferricytochrome c <=> Pyruvate + 2 Ferrocytochrome c + 2 H+ (R00196, EC 1.1.2.3). Catalysed by L-lactate dehydrogenase (cytochrome): lldD2 (4434518_01910).
- (S)-Lactate => Acetate. (S)-Lactate + Oxygen <=> Acetate + CO2 + H2O (R00319, EC 1.13.12.4). Catalysed by lactate 2-monooxygenase: lldD1_1 (4434518_02563).
- Ethanol <=> Acetaldehyde. Ethanol + NADP+ <=> Acetaldehyde + NADPH + H+ (R00746, EC 1.1.1.2). Catalysed by alcohol dehydrogenase (NADP+): adh (4434518_02732).
- Acetaldehyde <=> Acetyl-CoA. Acetaldehyde + CoA + NAD+ <=> Acetyl-CoA + NADH + H+ (R00228, EC 1.2.1.10). Catalysed by acetaldehyde dehydrogenase: mhpF_1 (4434518_03652).
- Acetaldehyde <=> Acetate. Acetaldehyde + NAD+ + H2O <=> Acetate + NADH + H+ (R00710, EC 1.2.1.3). Catalysed by aldehyde dehydrogenase (NAD+): calB_1 (4434518_00084), 4434518_00179, 4434518_02712, 4434518_02943, aldA_2 (4434518_03352), aldA_1 (4434518_03429), aldA_2 (4434518_03446), 4434518_03495, aldA_3 (4434518_03579).
- Acetaldehyde <=> Acetate. Acetaldehyde + NADP+ + H2O <=> Acetate + NADPH + H+ (R00711, EC 1.2.1.-). Catalysed by aldehyde dehydrogenase: thcA (4434518_00442).
- Ethanol <=> Acetaldehyde. Ethanol + NAD+ <=> Acetaldehyde + NADH + H+ (R00754, EC 1.1.1.1). Catalysed by S-(hydroxymethyl)glutathione dehydrogenase / alcohol dehydrogenase: adhB_1 (4434518_00136), adhB_2 (4434518_03589); alcohol dehydrogenase, propanol-preferring: adhA_1 (4434518_01900).
- (R)-S-Lactoylglutathione => (R)-Lactate. (R)-S-Lactoylglutathione + H2O <=> Glutathione + (R)-Lactate (R01736, EC 3.1.2.6). Catalysed by hydroxyacylglutathione hydrolase: 4434518_02300.

## Compounds on the reference map, across all species
Pyruvate; Acetyl-CoA; Acetate; Oxaloacetate; Succinate; Formate; Thiamin diphosphate; Phosphoenolpyruvate; Malonyl-CoA; Acetaldehyde; Fumarate; (S)-Malate; (S)-Lactate; Acetyl phosphate; (R)-Lactate; Acetoacetyl-CoA; (S)-Lactaldehyde; Ethanol; Methylglyoxal; (R)-Lactaldehyde; (R)-2-Hydroxybutane-1,2,4-tricarboxylate; (R)-2-Ethylmalate; alpha-Isopropylmalate; Acetylenedicarboxylate; (R)-S-Lactoylglutathione; 2-Hydroxyethylenedicarboxylate; 2-(alpha-Hydroxyethyl)thiamine diphosphate; Acetyl adenylate; 2-Propylmalate; Enzyme N6-(lipoyl)lysine; Enzyme N6-(dihydrolipoyl)lysine; [Dihydrolipoyllysine-residue acetyltransferase] S-acetyldihydrolipoyllysine

The pathway described above: Pyruvate metabolism - Mycolicibacter terrae
KEGG pathway mter00620
Class: Metabolism > Carbohydrate metabolism

## Modules complete in this genome
- Phosphate acetyltransferase-acetate kinase pathway, acetyl-CoA => acetate (M00579)
- Pyruvate oxidation, pyruvate => acetyl-CoA (M00307)

## Related pathways
- Glycolysis / Gluconeogenesis; Citrate cycle (TCA cycle); Fatty acid biosynthesis; Alanine, aspartate and glutamate metabolism; Glycine, serine and threonine metabolism; Valine, leucine and isoleucine biosynthesis; Lysine biosynthesis; Glyoxylate and dicarboxylate metabolism; Propanoate metabolism; Butanoate metabolism; Nicotinate and nicotinamide metabolism; Biosynthesis of enediyne antibiotics
